Terpenoid backbone biosynthesis - Pangasianodon hypophthalmus (striped catfish)
KEGG pathway phyp00900
Organism: Pangasianodon hypophthalmus (striped catfish) (Eukaryotes > Animals > Fishes > Siluriformes)
The steps and any description are KEGG's general ones. This genome's genes are matched to them by orthology.
Class: Metabolism > Metabolism of terpenoids and polyketides

C5 isoprenoid biosynthesis, mevalonate pathway (module M00095, complete in this genome):
(1) Acetyl-CoA <=> Acetoacetyl-CoA. 2 Acetyl-CoA <=> CoA + Acetoacetyl-CoA (R00238, EC 2.3.1.9). Catalysed by acetyl-CoA C-acetyltransferase: acat2 (113532005), acat1 (113544864).
(2) Acetoacetyl-CoA + Acetyl-CoA => (S)-3-Hydroxy-3-methylglutaryl-CoA. (S)-3-Hydroxy-3-methylglutaryl-CoA + CoA <=> Acetyl-CoA + H2O + Acetoacetyl-CoA (R01978, EC 2.3.3.10). Catalysed by hydroxymethylglutaryl-CoA synthase: hmgcs1 (113543646).
(3) (S)-3-Hydroxy-3-methylglutaryl-CoA => (R)-Mevalonate. (R)-Mevalonate + CoA + 2 NADP+ <=> (S)-3-Hydroxy-3-methylglutaryl-CoA + 2 NADPH + 2 H+ (R02082, EC 1.1.1.34). Catalysed by hydroxymethylglutaryl-CoA reductase (NADPH): hmgcrb (113535726), hmgcra (113536911).
(4) (R)-Mevalonate => (R)-5-Phosphomevalonate. ATP + (R)-Mevalonate <=> ADP + (R)-5-Phosphomevalonate (R02245, EC 2.7.1.36). Catalysed by mevalonate kinase: mvk (113524985).
(5) (R)-5-Phosphomevalonate => (R)-5-Diphosphomevalonate. ATP + (R)-5-Phosphomevalonate <=> ADP + (R)-5-Diphosphomevalonate (R03245, EC 2.7.4.2). Catalysed by phosphomevalonate kinase: pmvk (113543201).
(6) (R)-5-Diphosphomevalonate => Isopentenyl diphosphate. ATP + (R)-5-Diphosphomevalonate <=> ADP + Orthophosphate + Isopentenyl diphosphate + CO2 (R01121, EC 4.1.1.33). Catalysed by diphosphomevalonate decarboxylase: mvda (113526794).
(7) Isopentenyl diphosphate <=> Dimethylallyl diphosphate (R01123, EC 5.3.3.2). Catalysed by isopentenyl-diphosphate Delta-isomerase: idi1 (113545482).

C10-C20 isoprenoid biosynthesis, non-plant eukaryotes (module M00367, complete in this genome):
(1) Dimethylallyl diphosphate + Isopentenyl diphosphate => Geranyl diphosphate. Dimethylallyl diphosphate + Isopentenyl diphosphate <=> Diphosphate + Geranyl diphosphate (R01658, EC 2.5.1.1). Catalysed by farnesyl diphosphate synthase: fdps (113542221); geranylgeranyl diphosphate synthase, type III: ggps1 (113541961).
(2) Geranyl diphosphate + Isopentenyl diphosphate => trans,trans-Farnesyl diphosphate. Geranyl diphosphate + Isopentenyl diphosphate <=> Diphosphate + trans,trans-Farnesyl diphosphate (R02003, EC 2.5.1.10). Catalysed by farnesyl diphosphate synthase: fdps; geranylgeranyl diphosphate synthase, type III: ggps1.
(3) trans,trans-Farnesyl diphosphate + Isopentenyl diphosphate => Geranylgeranyl diphosphate. trans,trans-Farnesyl diphosphate + Isopentenyl diphosphate <=> Diphosphate + Geranylgeranyl diphosphate (R02061, EC 2.5.1.29). Catalysed by geranylgeranyl diphosphate synthase, type III: ggps1.

Further reactions:
- trans,trans-Farnesyl diphosphate => ditrans,polycis-Polyprenyl diphosphate. trans,trans-Farnesyl diphosphate + n Isopentenyl diphosphate <=> ditrans,polycis-Polyprenyl diphosphate + n Diphosphate (R05556, EC 2.5.1.87). Catalysed by ditrans,polycis-polyprenyl diphosphate synthase: dhdds (113533089); dehydrodolichyl diphosphate syntase complex subunit NUS1: nus1 (113531922).
- trans,trans-Farnesyl diphosphate => all-trans-Decaprenyl diphosphate. trans,trans-Farnesyl diphosphate + 7 Isopentenyl diphosphate <=> all-trans-Decaprenyl diphosphate + 7 Diphosphate (R09249, EC 2.5.1.91). Catalysed by decaprenyl-diphosphate synthase subunit 1: pdss1 (113545388); decaprenyl-diphosphate synthase subunit 2: pdss2 (113541933).
- trans,trans-Farnesyl diphosphate => S-Farnesyl protein. trans,trans-Farnesyl diphosphate + Protein-cysteine <=> S-Farnesyl protein + Diphosphate (R09844, EC 2.5.1.58). Catalysed by protein farnesyltransferase subunit beta: fntb (113531985); protein farnesyltransferase/geranylgeranyltransferase type-1 subunit alpha: fnta (113529365).
- S-Farnesyl protein => Protein C-terminal S-farnesyl-L-cysteine. S-Farnesyl protein + H2O <=> Protein C-terminal S-farnesyl-L-cysteine + Peptide (R09845, EC 3.4.24.84). Catalysed by STE24 endopeptidase: zmpste24 (113545019); intramembrane prenyl-peptidase: rce1a (113540580).
- Protein C-terminal S-farnesyl-L-cysteine => Protein C-terminal S-farnesyl-L-cysteine methyl ester. S-Adenosyl-L-methionine + Protein C-terminal S-farnesyl-L-cysteine <=> S-Adenosyl-L-homocysteine + Protein C-terminal S-farnesyl-L-cysteine methyl ester (R04496, EC 2.1.1.100). Catalysed by protein-S-isoprenylcysteine O-methyltransferase: icmt (113530714).
- Farnesylcysteine => 2-trans,6-trans-Farnesal. Farnesylcysteine + Oxygen + H2O <=> 2-trans,6-trans-Farnesal + L-Cysteine + Hydrogen peroxide (R09562, EC 1.8.3.5, 1.8.3.6). Catalysed by prenylcysteine oxidase / farnesylcysteine lyase: pcyox1 (113544142).

Modules complete in this genome:
- C10-C20 isoprenoid biosynthesis, non-plant eukaryotes (M00367)
- C5 isoprenoid biosynthesis, mevalonate pathway (M00095)
